RNA processing > pre-mRNA splicing > U2-type-intron-specific major spliceosome
Miscanthus sinensis, MapMan bin assignment (PLAZA 5.0)

Identifier: 16.2.1
Parent bin: RNA processing > pre-mRNA splicing
Child terms with annotated genes: RNA processing > pre-mRNA splicing > U2-type-intron-specific major spliceosome > U1 small nuclear ribonucleoprotein particle (snRNP) (31); RNA processing > pre-mRNA splicing > U2-type-intron-specific major spliceosome > U2 small nuclear ribonucleoprotein particle (snRNP) (52); RNA processing > pre-mRNA splicing > U2-type-intron-specific major spliceosome > U4/U6 small nuclear ribonucleoprotein particle (snRNP) (14); RNA processing > pre-mRNA splicing > U2-type-intron-specific major spliceosome > U5 small nuclear ribonucleoprotein particle (snRNP) (11); RNA processing > pre-mRNA splicing > U2-type-intron-specific major spliceosome > U4/U6 U5 small nuclear ribonucleoprotein particle (snRNP) (11)

RNA processing > pre-mRNA splicing > U2-type-intron-specific major spliceosome > U1 small nuclear ribonucleoprotein particle (snRNP) (31):
- Misin02G195500
- Misin07G322200
- MisinT558500
- Misin06G155900
- Misin16G012500
- Misin08G275800
- Misin05G032700
- Misin16G062700
- Misin05G376700
- Misin03G108600
- MisinT381000
- Misin02G409300
- Misin08G114300
- Misin02G426700
- Misin02G246500
- Misin01G010300
- Misin07G311200
- Misin06G025700
- Misin07G114400
- Misin08G194100
- Misin01G198400
- Misin01G441600
- Misin07G483700
- Misin07G397700
- Misin13G101000
- Misin01G257200
- Misin01G400000
- Misin04G120700
- Misin05G163300
- MisinT476300
- Misin17G063700

RNA processing > pre-mRNA splicing > U2-type-intron-specific major spliceosome > U2 small nuclear ribonucleoprotein particle (snRNP) (52):
Misin17G241800, Misin06G023400, Misin18G048500, Misin07G209700, Misin02G375900, Misin16G031900, Misin11G260200, Misin19G046800, MisinT467800, Misin07G038400, MisinT314800, Misin10G183700, Misin06G221600, Misin06G106000, Misin07G033300, MisinT229900, Misin08G037600, Misin06G225100, Misin02G382800, Misin10G186300, Misin13G120000, Misin05G121600, Misin02G399200, Misin01G004800, Misin02G400700,
Misin05G021000, Misin01G208900, Misin04G230700, MisinT088800, Misin04G050600, Misin16G228900, Misin05G213600, Misin08G060600, Misin02G389100, Misin09G204200, Misin02G019600, Misin11G104000, Misin19G276400, Misin10G124100, Misin18G281900, Misin09G178400, Misin01G387600, Misin12G262600, Misin05G221700, Misin13G003500, Misin01G408900, Misin02G201300, Misin01G033100, Misin07G298400, Misin07G062400,
Misin07G299400, MisinT083200

RNA processing > pre-mRNA splicing > U2-type-intron-specific major spliceosome > U4/U6 small nuclear ribonucleoprotein particle (snRNP) (14):
Misin12G180900, Misin12G179700, Misin02G350200, MisinT329000, Misin01G350300, Misin19G120800, Misin01G419100, Misin08G267300, Misin01G491900, Misin08G110600, Misin07G496200, Misin02G418900, Misin19G086400, Misin18G122500

RNA processing > pre-mRNA splicing > U2-type-intron-specific major spliceosome > U5 small nuclear ribonucleoprotein particle (snRNP) (11):
Misin07G313800, Misin14G101800, Misin15G122100, Misin18G056500, Misin18G097000, Misin18G188900, Misin18G211900, Misin19G055000, Misin19G096100, Misin19G180200, Misin19G195800

RNA processing > pre-mRNA splicing > U2-type-intron-specific major spliceosome > U4/U6 U5 small nuclear ribonucleoprotein particle (snRNP) (11):
- Misin18G237100
- Misin19G265300
- Misin11G062300
- Misin19G265400
- Misin09G058800
- Misin05G040900
- Misin18G237200
- Misin08G110600
- Misin06G034100
- Misin06G180400
- Misin03G336700
